Organism: Pisum sativum
Source: MapMan bin assignment (PLAZA 5.0)

Genes assigned to this bin (1):
- Psat6g212640

MapMan bin: Protein homeostasis > proteolysis > metallopeptidase activities > aminopeptidase activities > M24-class methionyl aminopeptidase (MAP2)
Identifier: 19.4.5.6.2
Parent bin: Protein homeostasis > proteolysis > metallopeptidase activities > aminopeptidase activities
